Pathway: SNARE interactions in vesicular transport - Saccoglossus kowalevskii (acorn worm)
KEGG pathway sko04130
Organism: Saccoglossus kowalevskii (acorn worm) (Eukaryotes > Animals > other Deuterostomes > Hemichordates)
Derived from the reference map by orthology, which does not show that the pathway is active here.
Class: Genetic Information Processing > Folding, sorting and degradation

[Interactions and regulation (reference wiring, genes placed by orthology)]
* Key: -> activation, -| inhibition, => induced expression, =| repressed expression, --- binding, -+- dissociation, ..> indirect effect, -/- lost interaction, ... state change.
* Vamp -> 100376074 [STX1A]/100376514 [STX1A]/102809296 [STX1A]
* 100378199 [VAMP4] -> 100376074 [STX1A]/100376514 [STX1A]/102809296 [STX1A]
* 100378199 [VAMP4] -> the complex of 100372071 [STX16] + 100367266 [STX6] + 100377352 [VTI1]/102808476 [VTI1]
* 100369339 [YKT6] -> the complex of 100377352 [VTI1]/102808476 [VTI1] + 100372200 [STX8]
* 100376731 [BET1]/100376968 [BET1] -> the complex of 100370715 [SEC22] + 100367873 [GOSR2] + 100372966 [STX5]
* 100370715 [SEC22] -> the complex of 100374003 [SEC20] + 102802069 [USE1] + 100377348 [STX18]

[Genes]
* 100376074: syntaxin-1A-like [K04560]
* 100376514: syntaxin-like [K04560]
* 102809296: syntaxin-1A-like [K04560]
* 100372071: syntaxin-16-like [K08489]
* 100372966: syntaxin-5-like [K08490]
* 102808062: syntaxin-17-like [K08491]
* 100377348: syntaxin-18-like [K08492]
* 100377352: vesicle transport through interaction with t-SNAREs homolog 1B-like [K08493]
* 102808476: vesicle transport through interaction with t-SNAREs homolog 1A-like [K08493]
* 102807763: Golgi SNAP receptor complex member 1-like [K08495]
* 100367873: Golgi SNAP receptor complex member 2-like [K08496]
* 100374003: vesicle transport protein SEC20-like [K08497]
* 100367266: syntaxin-6-like [K08498]
* 100372200: syntaxin-8-like [K08501]
* 100376731: BET1 homolog [K08504]
* 100376968: BET1-like protein-like [K08504]
* 102802069: vesicle transport protein USE1-like [K08507]
* 100372218: synaptosomal-associated protein 29-like [K08509]
* Vamp (100313535): vesicle-associated membrane protein [K13505]
* 100378199: vesicle-associated membrane protein 4-like [K08513]
* 100377038: vesicle-associated membrane protein 7-like [K08515]
* 100369339: synaptobrevin homolog YKT6-like [K08516]
* 100370715: vesicle-trafficking protein SEC22b-like [K08517]
